Nitrogen metabolism in Ruminobacter amylophilus DSM 1361
Subsystem of EMBL GEMs Ruminobacter amylophilus DSM 1361, a genome-scale metabolic model of Ruminobacter amylophilus DSM 1361. It holds 4 reactions and 1 gene.
The model file names no subsystems; reactions are grouped by the subsystem or pathway that their identifiers have in BiGG, VMH, KEGG or MetaCyc, so a group may be only a fragment of its pathway.

1. Allantoinase, EC 3.5.2.5
   Allantoin + H2O → Allantoate + H+  (cytosol)
   Genes: WP_093141186.1

2. Nitrate reductase (Ubiquinol-8)
   Ubiquinol-8 [cytosol] + Nitrate [periplasm] → Ubiquinone-8 [cytosol] + H2O [periplasm] + Nitrite [periplasm]

3. Tyramine:oxygen oxidoreductase(deaminating)(flavin-containing) (periplasm), EC 1.4.99.4
   H2O + O2 + Tyramine → 4-Hydroxyphenylacetaldehyde + Hydrogen peroxide + Ammonium  (periplasm)

4. Ureidoglycolate hydrolase, EC 3.5.3.19
   2 H+ + H2O + (-)-Ureidoglycolate → CO2 + Glyoxylate + 2 Ammonium  (cytosol)